One subsystem of 2692424.3 (emmamglass/ProbioticsAndWomensHealth), a genome-scale metabolic model of Acidiluteibacter ferrifornacis: 8 reactions and 14 genes.
The model file names no subsystems; reactions are grouped by the subsystem or pathway that their identifiers have in BiGG, VMH, KEGG or MetaCyc, so a group may be only a fragment of its pathway.
Identifiers like fat:DVK85_11500 are KEGG genes, often of other species, which seem to stand in for this genome's matching genes.

reaction | equation | compartment | EC | gene rule | PMID
L-Histidine Ammonia-Lyase (Urocanate-Forming) | L-Histidine => Urocanate + NH3 | cytosol | 4.3.1.3 | fat:DVK85_11500 | -
4,5-Dihydro-4-oxo-5-imidazolepropanoate hydro-lyase | 4-Imidazolone-5-propanoate <=> H2O + Urocanate | cytosol | 4.2.1.49 | buy:D8S85_20340 | -
S-adenosyl-L-methionine:L-histidine Nalpha-methyltransferase | 3 S-Adenosyl-L-methionine + L-Histidine <=> Hercynine + 3 S-Adenosyl-homocysteine + 3 H+ | cytosol | 2.1.1.44 | fbt:D770_20210 or scl:sce7073 | -
Imidazole acetaldehyde:NAD+ oxidoreductase | Imidazole acetaldehyde + H2O + NAD <=> 4-Imidazoleacetate + NADH + 2 H+ | cytosol | 1.2.1.3 | nml:Namu_1348 or flu:CHH17_00720 or kos:KORDIASMS9_00960 | -
4-imidazolone-5-propanoate amidohydrolase | 4-Imidazolone-5-propanoate + H2O => N-Formimino-L-glutamate | cytosol | 3.5.2.7 | sthr:BXT84_10405 or fat:DVK85_09560 | -
5-Formiminotetrahydrofolate:L-glutamate N-formiminotransferase | 5-Formiminotetrahydrofolate + L-Glutamate <=> Tetrahydrofolate + N-Formimino-L-glutamate | cytosol | 2.1.2.5 | caci:CLOAM0177 | -
GLUTAMIDOTRANS-RXN | phosphoribulosylformimino-AICAR-phosphate + L-Glutamine => D-erythro-imidazol-glycerol-phosphate + L-Glutamate + H+ + AICAR | cytosol | 2.4.2.-, 4.1.3.-, 4.3.2.10 | sbx:CA265_03610 or rsy:RSUY_05230 | -
N-Formimino-L-glutamate formiminohydrolase | Formamide + L-Glutamate => N-Formimino-L-glutamate + H2O | cytosol | 3.5.3.8 | for:FORMB_22860 or scn:Solca_4041 | -

Genes: fat:DVK85_11500, fbt:D770_20210, scl:sce7073, for:FORMB_22860, scn:Solca_4041, caci:CLOAM0177, nml:Namu_1348, flu:CHH17_00720, kos:KORDIASMS9_00960, sthr:BXT84_10405, fat:DVK85_09560, buy:D8S85_20340, sbx:CA265_03610, rsy:RSUY_05230

Subsystem: Histidine metabolism